Pathway: O-Antigen nucleotide sugar biosynthesis - Allomuricauda ruestringensis
KEGG pathway mrs00541
Organism: Allomuricauda ruestringensis (Prokaryotes > Bacteria > Bacteroidota > Flagellimonas)
Projected from a reference pathway through KEGG orthologs, so not all of it need apply to this organism.
Class: Metabolism > Glycan biosynthesis and metabolism

The O-antigen is a repetitive glycan polymer with a repeat unit of two to six sugar residues, and comprises the outermost and immunogenic domain of the lipopolysaccharide (map00540). Most of the sugar residues are derived from nucleotide sugars and the genes for their biosynthesis seem to be well conserved among Gram-negative bacterial species. They include UDP-sugars synthesized from Glc-1P via UDP-Glc or from GlcNAc-1P via UDP-GlcNAc, GDP-sugars synthesized from Fru-6P via GDP-Man, and dTDP-sugars and CDP-sugars synthesized from Glc-1P via dTDP-Glc and CDP-Glc, respectively. CMP-sugars are also synthesized from UDP-GlcNAc. The O-antigen nucleotide sugar biosynthesis genes often form gene clusters with glycosyltransferase genes and other processing genes such as for translocation and polymerization.

CMP-KDO biosynthesis, ribulose-5P => CMP-KDO (module M00063, complete in this genome):
(1) D-Ribulose 5-phosphate <=> D-Arabinose 5-phosphate. D-Arabinose 5-phosphate <=> D-Ribulose 5-phosphate (R01530, EC 5.3.1.13). Catalysed by arabinose-5-phosphate isomerase: Murru_0302.
(2) D-Arabinose 5-phosphate => 3-Deoxy-D-manno-octulosonate 8-phosphate. 3-Deoxy-D-manno-octulosonate 8-phosphate + Orthophosphate <=> Phosphoenolpyruvate + D-Arabinose 5-phosphate + H2O (R03254, EC 2.5.1.55). Catalysed by 2-dehydro-3-deoxyphosphooctonate aldolase (KDO 8-P synthase): Murru_0518.
(3) 3-Deoxy-D-manno-octulosonate 8-phosphate => 3-Deoxy-D-manno-octulosonate. 3-Deoxy-D-manno-octulosonate 8-phosphate + H2O <=> 3-Deoxy-D-manno-octulosonate + Orthophosphate (R03350, EC 3.1.3.45). Catalysed by 3-deoxy-D-manno-octulosonate 8-phosphate phosphatase (KDO 8-P phosphatase): Murru_2957.
(4) 3-Deoxy-D-manno-octulosonate => CMP-3-deoxy-D-manno-octulosonate. CTP + 3-Deoxy-D-manno-octulosonate <=> Diphosphate + CMP-3-deoxy-D-manno-octulosonate (R03351, EC 2.7.7.38). Catalysed by 3-deoxy-manno-octulosonate cytidylyltransferase (CMP-KDO synthetase): Murru_2435.

dTDP-L-Rha biosynthesis, Glc-1P => dTDP-L-Rha (module M00793, complete in this genome):
(1) D-Glucose 1-phosphate => dTDP-glucose. dTTP + D-Glucose 1-phosphate <=> Diphosphate + dTDP-glucose (R02328, EC 2.7.7.24). Catalysed by glucose-1-phosphate thymidylyltransferase: Murru_1356, Murru_1401, Murru_2109.
(2) dTDP-glucose => dTDP-4-oxo-6-deoxy-D-glucose. dTDP-glucose <=> dTDP-4-oxo-6-deoxy-D-glucose + H2O (R06513, EC 4.2.1.46). Catalysed by dTDP-glucose 4,6-dehydratase: Murru_1355, Murru_1373.
(3) dTDP-4-oxo-6-deoxy-D-glucose <=> dTDP-4-dehydro-beta-L-rhamnose (R06514, EC 5.1.3.13). Catalysed by dTDP-4-dehydrorhamnose 3,5-epimerase: Murru_1357.
(4) dTDP-4-dehydro-beta-L-rhamnose => dTDP-L-rhamnose. dTDP-L-rhamnose + NADP+ <=> dTDP-4-dehydro-beta-L-rhamnose + NADPH + H+ (R02777, EC 1.1.1.133). Catalysed by dTDP-4-dehydrorhamnose reductase: Murru_1354.

Further reactions:
- UDP-glucose => UDP-glucuronate. UDP-glucose + H2O + 2 NAD+ <=> UDP-glucuronate + 2 NADH + 2 H+ (R00286, EC 1.1.1.22). Catalysed by UDPglucose 6-dehydrogenase: Murru_2325.
- UDP-2-acetamido-2-deoxy-alpha-D-ribo-hex-3-uluronate => UDP-2-acetamido-3-amino-2,3-dideoxy-alpha-D-glucuronate. UDP-2-acetamido-2-deoxy-alpha-D-ribo-hex-3-uluronate + L-Glutamate <=> UDP-2-acetamido-3-amino-2,3-dideoxy-alpha-D-glucuronate + 2-Oxoglutarate (R10141, EC 2.6.1.98). Catalysed by UDP-2-acetamido-2-deoxy-ribo-hexuluronate aminotransferase: Murru_1797.
- D-Mannose 1-phosphate <=> GDP-mannose. GTP + D-Mannose 1-phosphate <=> Diphosphate + GDP-mannose (R00885, EC 2.7.7.13). Catalysed by mannose-1-phosphate guanylyltransferase: Murru_0729.
- N-Acetylneuraminate => N-Acetyl-D-mannosamine. N-Acetylneuraminate <=> N-Acetyl-D-mannosamine + Pyruvate (R01811, EC 4.1.3.3). Catalysed by N-acetylneuraminate lyase: Murru_0553.

Compounds on the reference map, across all species:
UDP-glucose; UDP-N-acetyl-alpha-D-glucosamine; UDP-alpha-D-galactose; D-Fructose 6-phosphate; GDP-mannose; D-Glucose 1-phosphate; CMP-N-acetylneuraminate; UDP-glucuronate; UDP-N-acetyl-D-galactosamine; N-Acetylneuraminate; D-Mannose 6-phosphate; GDP-L-fucose; CDP-glucose; UDP-D-galacturonate; D-Mannose 1-phosphate; N-Acetyl-D-mannosamine; dTDP-4-dehydro-beta-L-rhamnose; dTDP-glucose; UDP-N-acetyl-D-mannosamine; CDP-4-dehydro-6-deoxy-D-glucose; GDP-4-dehydro-6-deoxy-D-mannose; CDP-abequose; UDP-L-iduronate; GDP-6-deoxy-D-talose; GDP-6-deoxy-D-mannose; dTDP-6-deoxy-beta-L-talose; dTDP-L-rhamnose; CDP-3,6-dideoxy-D-glucose; CDP-3,6-dideoxy-D-mannose; UDP-alpha-D-galactofuranose; dTDP-4-amino-4,6-dideoxy-D-glucose; CDP-4-dehydro-3,6-dideoxy-D-glucose; dTDP-4-amino-4,6-dideoxy-D-galactose; N-Acetyl-alpha-D-glucosamine 1-phosphate; UDP-N-acetyl-2-amino-2-deoxy-D-glucuronate; UDP-2-acetamido-4-dehydro-2,6-dideoxyglucose; UDP-2-acetamido-4-amino-2,4,6-trideoxy-alpha-D-glucose; dTDP-4-acetamido-4,6-dideoxy-D-glucose; UDP-N-acetyl-D-mannosaminouronate; dTDP-D-fucose; dTDP-4-oxo-6-deoxy-D-glucose; dTDP-3-oxo-6-deoxy-D-glucose; dTDP-3-amino-3,6-dideoxy-D-glucose; UDP-N-acetyl-D-galactosaminuronic acid; CDP-4-dehydro-3,6-dideoxy-D-glucose epimer; CDP-ascarylose; UDP-2,3-diacetamido-2,3-dideoxy-alpha-D-glucuronate; UDP-2,3-diacetamido-2,3-dideoxy-alpha-D-mannuronate; UDP-2-acetamido-2,6-dideoxy-beta-L-arabino-hexos-4-ulose; dTDP-3-amino-3,6-dideoxy-alpha-D-galactopyranose; dTDP-3-dehydro-6-deoxy-alpha-D-galactopyranose; UDP-4-amino-4,6-dideoxy-N-acetyl-beta-L-altrosamine; UDP-2,4-bis(acetamido)-2,4,6-trideoxy-beta-L-altropyranose; 2,4-Bis(acetamido)-2,4,6-trideoxy-beta-L-altropyranose; Pseudaminic acid; CMP-pseudaminic acid; dTDP-3-acetamido-3,6-dideoxy-alpha-D-galactopyranose; UDP-2-acetamido-3-amino-2,3-dideoxy-alpha-D-glucuronate; UDP-2-acetamido-2-deoxy-alpha-D-ribo-hex-3-uluronate; dTDP-4-acetamido-4,6-dideoxy-alpha-D-galactose; GDP-4-dehydro-3,6-dideoxy-alpha-D-mannose; GDP-beta-L-colitose; GDP-4-amino-4,6-dideoxy-alpha-D-mannose; GDP-4-acetamido-4,6-dideoxy-alpha-D-mannose; dTDP-alpha-D-fucofuranose; UDP-2-acetamido-2,6-dideoxy-beta-L-talose; UDP-2-acetamido-2,6-dideoxy-beta-L-lyxo-4-hexulose; UDP-N-acetyl-beta-L-fucosamine; UDP-2-acetamido-2-deoxy-alpha-D-galacturonamide; UDP-2,3-dideoxy-2-acetamido-3-acetamidino-alpha-D-mannuronic acid; UDP-2-acetamido-4-(D-alanylamino)-2,4,6-trideoxy-alpha-D-glucopyranose; UDP-2-acetamido-4-(D-alanylamino)-2,4,6-trideoxy-alpha-D-mannopyranose; 2-Acetamido-4-(D-alanylamino)-2,4,6-trideoxy-D-mannopyranose; 5-N-Acetyl-7-N-(D-alanyl)-legionaminic acid; CMP-5-N-acetyl-7-N-(D-alanyl)-legionaminic acid; UDP-2,4-diacetamido-2,4,6-trideoxy-beta-L-idose; UDP-2,4-diacetamido-2,4,6-trideoxy-beta-L-gulose; 2,4-Diacetamido-2,4,6-trideoxy-beta-L-gulose; 5,7-Diacetamido-3,5,7,9-tetradeoxy-L-glycero-D-galacto-non-2-ulosonic acid; CMP-5,7-diacetamido-3,5,7,9-tetradeoxy-L-glycero-D-galacto-non-2-ulosonic acid; dTDP-3-acetamido-3,6-dideoxy-alpha-D-glucose; UDP-2-acetamido-2,6-dideoxy-beta-L-mannose; UDP-2-acetamido-2,6-dideoxy-beta-L-glucose; UDP-2-acetamido-2,6-dideoxy-alpha-D-galactose; UDP-2-acetamido-2,6-dideoxy-alpha-D-glucose; UDP-2,6-dideoxy-2-acetamidino-beta-L-galactose; UDP-4-amino-4,6-dideoxy-N-acetyl-beta-L-idosamine; GDP-N-formyl-alpha-D-perosamine; UDP-2-acetamido-4-amino-2,4,6-trideoxy-D-galactose; UDP-2-acetamido-2-deoxy-L-altruronic acid

Modules complete in this genome:
- CMP-KDO biosynthesis, ribulose-5P => CMP-KDO (M00063)
- dTDP-L-Rha biosynthesis, Glc-1P => dTDP-L-Rha (M00793)

Related pathways:
- Amino sugar and nucleotide sugar metabolism
